Pathway: Mismatch repair - Corynebacterium flavescens
KEGG pathway cfc03430
Organism: Corynebacterium flavescens (Prokaryotes > Bacteria > Actinomycetota > Corynebacterium)
Projected from a reference pathway through KEGG orthologs, so not all of it need apply to this organism.
Class: Genetic Information Processing > Replication and repair

## Genes
CFLV_04060: ATP-dependent DNA helicase PcrA [K03657; EC 5.6.2.4]
CFLV_03580: DNA helicase II [K03657; EC 5.6.2.4]
CFLV_03595: ATP-dependent DNA helicase [K03657; EC 5.6.2.4]
CFLV_04675: exodeoxyribonuclease VII large subunit [K03601; EC 3.1.11.6]
CFLV_04670: hypothetical protein [K03602; EC 3.1.11.6]
CFLV_09590: single-stranded DNA-binding protein [K03111]
CFLV_12270: single-stranded DNA-binding protein [K03111]
CFLV_08120: DNA polymerase III subunit alpha [K02337; EC 2.7.7.7]
CFLV_00010: DNA polymerase III subunit beta [K02338; EC 2.7.7.7]
CFLV_01200: DNA polymerase III subunit gamma/tau [K02343; EC 2.7.7.7]
CFLV_09175: hypothetical protein [K02340; EC 2.7.7.7]
CFLV_01545: DNA polymerase III subunit delta' [K02341; EC 2.7.7.7]
CFLV_05275: DNA polymerase III subunit epsilon [K02342; EC 2.7.7.7]
CFLV_05440: DNA polymerase III subunit epsilon [K02342; EC 2.7.7.7]
CFLV_08080: DNA polymerase III subunit epsilon [K02342; EC 2.7.7.7]
CFLV_05280: DNA ligase [K01972; EC 6.5.1.2]
CFLV_09155: modification methylase [K06223; EC 2.1.1.72]
